Organism: Psychromonas ingrahamii 37. Proteins placed by automatic annotation (unreviewed entries).

Sub-pathway: 7,8-diaminononanoate from 8-amino-7-oxononanoate (SAM route)
Step 1 of 1: adenosylmethionine--8-amino-7-oxononanoate transaminase (EC 2.6.1.62). Genes: bioA (Ping_1925, A1SW32)
  (8S)-8-amino-7-oxononanoate + S-adenosyl-L-methionine = S-adenosyl-4-methylsulfanyl-2-oxobutanoate + (7R,8S)-7,8-diammoniononanoate [RHEA:16861]

Sub-pathway: biotin from 7,8-diaminononanoate
Step 1 of 2: dethiobiotin synthase (EC 6.3.3.3). Genes: bioD (Ping_1921, A1SW28)
  (7R,8S)-7,8-diammoniononanoate + CO2 + ATP = (4R,5S)-dethiobiotin + ADP + phosphate + 3 H(+) [RHEA:15805]

Not placed at a step:
Member: malonyl-[acyl-carrier protein] O-methyltransferase (EC 2.1.1.197). Genes: bioC (Ping_1922, A1SW29)
  malonyl-[ACP] + S-adenosyl-L-methionine = malonyl-[ACP] methyl ester + S-adenosyl-L-homocysteine [RHEA:17105]
Member: 8-amino-7-oxononanoate synthase (EC 2.3.1.47). Genes: Ping_1923 (A1SW30)
  6-carboxyhexanoyl-[ACP] + L-alanine + H(+) = (8S)-8-amino-7-oxononanoate + holo-[ACP] + CO2 [RHEA:42288]
Member: pimeloyl-[acyl-carrier protein] methyl ester esterase (EC 3.1.1.85). Genes: bioH (Ping_3200, A1SZH2)
  6-carboxyhexanoyl-[ACP] methyl ester + H2O = 6-carboxyhexanoyl-[ACP] + methanol + H(+) [RHEA:42700]

Pathway: biotin biosynthesis (cofactor biosynthesis) in Psychromonas ingrahamii 37.
